Organism: Arabidopsis thaliana

Receptors in cell-cell communication lists:
ANX1 (Receptor-like protein kinase ANXUR1): listed by PlantPhoneDB; from orthologs
ANX2 (Receptor-like protein kinase ANXUR2): listed by PlantPhoneDB; from orthologs
AT1G16260: listed by PlantPhoneDB; from orthologs
AT1G17910: listed by PlantPhoneDB; from orthologs
AT1G19390: listed by PlantPhoneDB; from orthologs
AT1G25390: listed by PlantPhoneDB; from orthologs
AT1G69730: listed by PlantPhoneDB; from orthologs
AT1G69910: listed by PlantPhoneDB; from orthologs
AT2G21480: listed by PlantPhoneDB; from orthologs
AT2G23200: listed by PlantPhoneDB; from orthologs
AT2G23450: listed by PlantPhoneDB; from orthologs
AT2G39360: listed by PlantPhoneDB; from orthologs
AT3G25490: listed by PlantPhoneDB; from orthologs
AT3G53840: listed by PlantPhoneDB; from orthologs
AT4G31100: listed by PlantPhoneDB; from orthologs
AT4G31110: listed by PlantPhoneDB; from orthologs
AT4G39110: listed by PlantPhoneDB; from orthologs
AT5G02070: listed by PlantPhoneDB; from orthologs
AT5G24010: listed by PlantPhoneDB; from orthologs
AT5G38990: listed by PlantPhoneDB; from orthologs
AT5G39000: listed by PlantPhoneDB; from orthologs
AT5G39020: listed by PlantPhoneDB; from orthologs
AT5G39030: listed by PlantPhoneDB; from orthologs
AT5G61350: listed by PlantPhoneDB; from orthologs
AT5G66790: listed by PlantPhoneDB; from orthologs
FER (Receptor-like protein kinase FERONIA): listed by PlantPhoneDB; from orthologs
HERK1 (Receptor-like protein kinase HERK 1): listed by PlantPhoneDB; from orthologs
HERK2: listed by PlantPhoneDB; from orthologs
RFO1: listed by PlantPhoneDB; from orthologs
THE1 (Receptor-like protein kinase THESEUS 1): listed by PlantPhoneDB; from orthologs
WAK1 (Wall-associated receptor kinase 1): listed by PlantPhoneDB; from orthologs
WAK2 (Wall-associated receptor kinase 2): listed by PlantPhoneDB; from orthologs
WAK3 (Wall-associated receptor kinase 3): listed by PlantPhoneDB; from orthologs
WAK4 (Wall-associated receptor kinase 4): listed by PlantPhoneDB; from orthologs
WAK5 (Wall-associated receptor kinase 5): listed by PlantPhoneDB; from orthologs
WAKL1 (Wall-associated receptor kinase-like 1): listed by PlantPhoneDB; from orthologs
WAKL10 (Wall-associated receptor kinase-like 10): listed by PlantPhoneDB; from orthologs
WAKL2 (Wall-associated receptor kinase-like 2): listed by PlantPhoneDB; from orthologs
WAKL3 (Wall-associated receptor kinase-like 3): listed by PlantPhoneDB; from orthologs
WAKL4 (Wall-associated receptor kinase-like 4): listed by PlantPhoneDB; from orthologs
WAKL5 (Wall-associated receptor kinase-like 5): listed by PlantPhoneDB; from orthologs
WAKL6 (Wall-associated receptor kinase-like 6): listed by PlantPhoneDB; from orthologs

Ligand: UBQ10
Protein name: Polyubiquitin 10